Fructose and mannose metabolism in unclassified Agathobaculum (metagenomic species pangenome msp_1017)
Subsystem of Gut microbiome atlas model msp_1017, a genome-scale metabolic model of unclassified Agathobaculum (metagenomic species pangenome msp_1017). It holds 14 reactions.
The model file names no subsystems; reactions are grouped by the subsystem or pathway that their identifiers have in BiGG, VMH, KEGG or MetaCyc, so a group may be only a fragment of its pathway.

1. D-Glucitol:NAD+ 2-oxidoreductase (rxn00634), EC 1.1.1.14, 1.1.1.15
   NAD + Sorbitol <=> NADH + H+ + D-Fructose  (cytosol)

2. Protein-N(pai)-phosphohistidine:sugar N(pai)-phosphotransferase (rxn06348), EC 2.7.1.69
   H+ + D-Fructose + Protein N-pros-phosphohistidine => D-fructose-1-phosphate + Protein histidine  (cytosol)

3. ATP:D-fructose-1-phosphate 6-phosphotransferase (rxn01492), EC 2.7.1.56
   ATP + D-fructose-1-phosphate => ADP + D-fructose-1,6-bisphosphate  (cytosol)

4. D-Fructose 1-phosphate D-glyceraldehyde-3-phosphate-lyase (rxn01870), EC 4.1.2.13
   D-fructose-1-phosphate => Glycerone-phosphate + D-Glyceraldehyde  (cytosol)

5. L-Fuculose-1-phosphate lactaldehyde-lyase (rxn01620), EC 4.1.2.17
   L-Fuculose1-phosphate <=> Glycerone-phosphate + L-Lactaldehyde  (cytosol)

6. ATP:D-glyceraldehyde 3-phosphotransferase (rxn00780), EC 2.7.1.28
   ATP + D-Glyceraldehyde => ADP + Glyceraldehyde3-phosphate  (cytosol)

7. ATP:L-rhamnulose 1-phosphotransferase (rxn02161), EC 2.7.1.5
   ATP + L-Rhamnulose <=> ADP + L-Rhamnulose 1-phosphate  (cytosol)

8. L-Fucose ketol-isomerase (rxn02263), EC 5.3.1.25
   L-Fucose <=> L-Fuculose  (cytosol)

9. ATP:L-fuculose 1-phosphotransferase (rxn02319), EC 2.7.1.51
   ATP + L-Fuculose => ADP + L-Fuculose1-phosphate  (cytosol)

10. GDP-L-fucose:NADP+ 4-oxidoreductase (3,5-epimerizing) (rxn03962), EC 1.1.1.271
   NADPH + H+ + GDP-4-dehydro-D-rhamnose => NADP + GDP-L-fucose  (cytosol)

11. Protein-N(pai)-phosphohistidine:sugar N(pai)-phosphotransferase (rxn06201), EC 2.7.1.69
   H+ + D-Mannose + Protein N-pros-phosphohistidine => D-mannose-6-phosphate + Protein histidine  (cytosol)

12. D-Mannose 6-phosphate 1,6-phosphomutase (rxn01329), EC 5.4.2.8
   D-mannose-6-phosphate <=> D-Mannose1-phosphate  (cytosol)

13. GTP:alpha-D-mannose-1-phosphate guanylyltransferase (rxn00641), EC 2.7.7.13
   GTP + D-Mannose1-phosphate <=> PPi + GDP-mannose  (cytosol)

14. Protein-N(pai)-phosphohistidine:sugar N(pai)-phosphotransferase (rxn06224), EC 2.7.1.69
   H+ + D-Mannitol + Protein N-pros-phosphohistidine => D-mannitol-1-phosphate + Protein histidine  (cytosol)